Organism: Photobacterium carnosum. Proteins placed by automatic annotation (unreviewed entries).

Sub-pathway: XMP from xanthine
Step 1 of 1: xanthine phosphoribosyltransferase (EC 2.4.2.22); hypoxanthine phosphoribosyltransferase (EC 2.4.2.8). Genes: gpt (CIK00_02470, A0A2N4UY02)
  XMP + diphosphate = xanthine + 5-phospho-alpha-D-ribose 1-diphosphate [RHEA:10800]
  GMP + diphosphate = guanine + 5-phospho-alpha-D-ribose 1-diphosphate [RHEA:25424]
  IMP + diphosphate = hypoxanthine + 5-phospho-alpha-D-ribose 1-diphosphate [RHEA:17973]

Pathway: XMP biosynthesis via salvage pathway (purine metabolism) in Photobacterium carnosum.
